Organism: Cyphellophora europaea CBS 101466. Proteins placed by automatic annotation (unreviewed entries).

Other members. Genes: HMPREF1541_07364 (W2RMJ7), HMPREF1541_02572 (W2S5W7)

Pathway: glycerol degradation via glycerol kinase pathway (polyol metabolism) in Cyphellophora europaea CBS 101466.
